# Pentose phosphate pathway - Capnocytophaga cynodegmi
KEGG pathway ccyn00030
Organism: Capnocytophaga cynodegmi (Prokaryotes > Bacteria > Bacteroidota > Capnocytophaga)
Derived from the reference map by orthology, which does not show that the pathway is active here.
Only part of this genome's gene assignments is listed here.
Class: Metabolism > Carbohydrate metabolism

## Pentose phosphate pathway, non-oxidative phase, fructose-6P => ribose-5P (module M00007, complete in this genome)
1. D-Fructose 6-phosphate + D-Glyceraldehyde 3-phosphate <=> D-Erythrose 4-phosphate + D-Xylulose 5-phosphate (R01067, EC 2.2.1.1). Catalysed by transketolase: CGC48_00135.
2. D-Erythrose 4-phosphate + D-Fructose 6-phosphate <=> Sedoheptulose 7-phosphate + D-Glyceraldehyde 3-phosphate. Sedoheptulose 7-phosphate + D-Glyceraldehyde 3-phosphate <=> D-Erythrose 4-phosphate + D-Fructose 6-phosphate (R08575, EC 2.2.1.2). Catalysed by transaldolase: fsa (CGC48_04610).
3. Sedoheptulose 7-phosphate + D-Glyceraldehyde 3-phosphate <=> D-Ribose 5-phosphate + D-Xylulose 5-phosphate (R01641, EC 2.2.1.1). Catalysed by transketolase: CGC48_00135.
4. D-Xylulose 5-phosphate <=> D-Ribulose 5-phosphate. D-Ribulose 5-phosphate <=> D-Xylulose 5-phosphate (R01529, EC 5.1.3.1). Catalysed by ribulose-phosphate 3-epimerase: CGC48_02350.
5. D-Ribulose 5-phosphate <=> D-Ribose 5-phosphate. D-Ribose 5-phosphate <=> D-Ribulose 5-phosphate (R01056, EC 5.3.1.6). Catalysed by ribose 5-phosphate isomerase B: rpiB (CGC48_05765).

## Pentose phosphate pathway (Pentose phosphate cycle) (module M00004, partly present)
1. beta-D-Glucose 6-phosphate => D-Glucono-1,5-lactone 6-phosphate. Reaction R02736 or R10907.
2. D-Glucono-1,5-lactone 6-phosphate => 6-Phospho-D-gluconate. Reaction R02035.
3. 6-Phospho-D-gluconate => D-Ribulose 5-phosphate. Reaction R01528 or R10221.
4. D-Ribulose 5-phosphate <=> D-Xylulose 5-phosphate. Reaction R01529 (CGC48_02350), as in step 4 of module M00007.
5. From the product of step 3: D-Ribulose 5-phosphate <=> D-Ribose 5-phosphate. Reaction R01056 (rpiB), as in step 5 of module M00007.
6. D-Ribose 5-phosphate + D-Xylulose 5-phosphate <=> Sedoheptulose 7-phosphate + D-Glyceraldehyde 3-phosphate. Reaction R01641 (CGC48_00135), as in step 3 of module M00007.
7. Sedoheptulose 7-phosphate + D-Glyceraldehyde 3-phosphate <=> D-Erythrose 4-phosphate + D-Fructose 6-phosphate. Reaction R08575 (fsa), as in step 2 of module M00007.
8. D-Erythrose 4-phosphate + D-Xylulose 5-phosphate <=> D-Fructose 6-phosphate + D-Glyceraldehyde 3-phosphate. Reaction R01067 (CGC48_00135), as in step 1 of module M00007.
9. D-Fructose 6-phosphate <=> alpha-D-Glucose 6-phosphate. alpha-D-Glucose 6-phosphate <=> D-Fructose 6-phosphate (R13199, EC 5.3.1.9). Catalysed by glucose-6-phosphate isomerase: CGC48_04495.
10. alpha-D-Glucose 6-phosphate <=> beta-D-Glucose 6-phosphate (R02739, EC 5.3.1.9). Catalysed by glucose-6-phosphate isomerase: CGC48_04495.

## Formaldehyde assimilation, ribulose monophosphate pathway (module M00345, partly present)
1. D-Ribulose 5-phosphate + Formaldehyde <=> D-arabino-Hex-3-ulose 6-phosphate. Reaction R05338.
2. D-arabino-Hex-3-ulose 6-phosphate <=> D-Fructose 6-phosphate. Reaction R05339.
3. D-Fructose 6-phosphate => D-Fructose 1,6-bisphosphate. ATP + D-Fructose 6-phosphate <=> ADP + D-Fructose 1,6-bisphosphate (R00756, EC 2.7.1.11). Catalysed by 6-phosphofructokinase 1: pfkA (CGC48_10610).
4. D-Fructose 1,6-bisphosphate <=> D-Glyceraldehyde 3-phosphate. D-Fructose 1,6-bisphosphate <=> Glycerone phosphate + D-Glyceraldehyde 3-phosphate (R01068, EC 4.1.2.13). Catalysed by fructose-bisphosphate aldolase, class II: CGC48_00435.

## Further reactions
  2-Dehydro-3-deoxy-6-phospho-D-gluconate <=> D-Glyceraldehyde 3-phosphate + Pyruvate (R05605, EC 4.1.2.14). Catalysed by 2-dehydro-3-deoxyphosphogluconate aldolase / (4S)-4-hydroxy-2-oxoglutarate aldolase: CGC48_04730.
  D-Ribose 5-phosphate <=> 5-Phospho-alpha-D-ribose 1-diphosphate. ATP + D-Ribose 5-phosphate <=> AMP + 5-Phospho-alpha-D-ribose 1-diphosphate (R01049, EC 2.7.6.1). Catalysed by ribose-phosphate pyrophosphokinase: CGC48_08425.
  D-Fructose 1,6-bisphosphate => D-Fructose 6-phosphate. D-Fructose 1,6-bisphosphate + H2O <=> D-Fructose 6-phosphate + Orthophosphate (R00762, EC 3.1.3.11). Catalysed by fructose-1,6-bisphosphatase I: CGC48_05675.
  alpha-D-Glucose 6-phosphate <=> beta-D-Fructose 6-phosphate (R02740, EC 5.3.1.9). Catalysed by glucose-6-phosphate isomerase: CGC48_04495.
  alpha-D-Ribose 1-phosphate <=> D-Ribose 5-phosphate (R01057, EC 5.4.2.2). Catalysed by phosphoglucomutase: CGC48_02860.
  2-Deoxy-D-ribose 5-phosphate <=> D-Glyceraldehyde 3-phosphate. 2-Deoxy-D-ribose 5-phosphate <=> D-Glyceraldehyde 3-phosphate + Acetaldehyde (R01066, EC 4.1.2.4). Catalysed by deoxyribose-phosphate aldolase: deoC (CGC48_08105).

## Modules complete in this genome
  PRPP biosynthesis, ribose-5P => PRPP (M00005)
  Pentose phosphate pathway, non-oxidative phase, fructose-6P => ribose-5P (M00007)
